Nicotinate and nicotinamide metabolism - Thermoanaerobacterium thermosaccharolyticum DSM 571
KEGG pathway ttm00760
Organism: Thermoanaerobacterium thermosaccharolyticum DSM 571 (Prokaryotes > Bacteria > Clostridia > Thermoanaerobacterium)
The steps and any description are KEGG's general ones. This genome's genes are matched to them by orthology.
Class: Metabolism > Metabolism of cofactors and vitamins

## NAD biosynthesis, aspartate => quinolinate => NAD (module M00115, complete in this genome)
1) L-Aspartate => Iminoaspartate. L-Aspartate + Oxygen <=> Iminoaspartate + Hydrogen peroxide (R00481, EC 1.4.3.16). Catalysed by L-aspartate oxidase: Tthe_0547.
2) Iminoaspartate => Quinolinate. Quinolinate + 2 H2O + Orthophosphate <=> Iminoaspartate + Glycerone phosphate (R04292, EC 2.5.1.72). Catalysed by quinolinate synthase: Tthe_0546.
3) Quinolinate => Nicotinate D-ribonucleotide. Nicotinate D-ribonucleotide + Diphosphate + CO2 <=> Quinolinate + 5-Phospho-alpha-D-ribose 1-diphosphate (R03348, EC 2.4.2.19). Catalysed by nicotinate-nucleotide pyrophosphorylase (carboxylating): Tthe_0548.
4) Nicotinate D-ribonucleotide <=> Deamino-NAD+. ATP + Nicotinate D-ribonucleotide <=> Diphosphate + Deamino-NAD+ (R03005, EC 2.7.7.18). Catalysed by nicotinate-nucleotide adenylyltransferase: Tthe_1143.
5) Deamino-NAD+ => NAD+. ATP + Deamino-NAD+ + L-Glutamine + H2O <=> AMP + Diphosphate + NAD+ + L-Glutamate (R00257, EC 6.3.5.1). Catalysed by NAD+ synthase (glutamine-hydrolysing): Tthe_0899.

## Further reactions
  Nicotinate D-ribonucleotide <=> Nicotinate. Nicotinate D-ribonucleotide + Diphosphate + ADP + Orthophosphate <=> Nicotinate + 5-Phospho-alpha-D-ribose 1-diphosphate + ATP + H2O + H+ (R01724, EC 6.3.4.21). Catalysed by nicotinate phosphoribosyltransferase: Tthe_1105.
  Nicotinate D-ribonucleotide => Nicotinate D-ribonucleoside. Nicotinate D-ribonucleotide + H2O <=> Nicotinate D-ribonucleoside + Orthophosphate (R03346, EC 3.1.3.5). Catalysed by 5'/3'-nucleotidase: Tthe_1355; 2',3'-cyclic-nucleotide 2'-phosphodiesterase / 3'-nucleotidase / 5'-nucleotidase: Tthe_2345.
  Nicotinate D-ribonucleoside <=> Nicotinate. Nicotinate D-ribonucleoside + Orthophosphate <=> Nicotinate + alpha-D-Ribose 1-phosphate + H+ (R02295, EC 2.4.2.1). Catalysed by purine-nucleoside phosphorylase: Tthe_2008.
  Nicotinamide D-ribonucleotide <=> NAD+. ATP + Nicotinamide D-ribonucleotide <=> Diphosphate + NAD+ (R00137, EC 2.7.7.18). Catalysed by nicotinate-nucleotide adenylyltransferase: Tthe_1143.
  NAD+ => NADP+. ATP + NAD+ <=> ADP + NADP+ (R00104, EC 2.7.1.23). Catalysed by NAD+ kinase: Tthe_1316.
  NAD+ => Nicotinamide. NAD+ + Histone N6-acetyl-L-lysine + H2O <=> Nicotinamide + Histone-L-lysine + O-Acetyl-ADP-ribose + H+ (R10633, EC 2.3.1.286). Catalysed by NAD-dependent protein deacetylase/lipoamidase: Tthe_1994.
  NAD+ => Nicotinamide. NAD+ + Protein N6-acetyl-L-lysine + H2O <=> Nicotinamide + Protein lysine + O-Acetyl-ADP-ribose + H+ (R10634, EC 2.3.1.286). Catalysed by NAD-dependent protein deacetylase/lipoamidase: Tthe_1994.
  Nicotinamide D-ribonucleotide => Nicotinamide-beta-riboside. Nicotinamide D-ribonucleotide + H2O <=> Nicotinamide-beta-riboside + Orthophosphate (R02323, EC 3.1.3.5). Catalysed by 5'/3'-nucleotidase: Tthe_1355; 2',3'-cyclic-nucleotide 2'-phosphodiesterase / 3'-nucleotidase / 5'-nucleotidase: Tthe_2345.
  Nicotinamide-beta-riboside <=> Nicotinamide. Nicotinamide-beta-riboside + Orthophosphate <=> Nicotinamide + alpha-D-Ribose 1-phosphate (R02294, EC 2.4.2.1). Catalysed by purine-nucleoside phosphorylase: Tthe_2008.

## Compounds on the reference map, across all species
NAD+; NADP+; Pyruvate; Succinate; L-Aspartate; Glycerone phosphate; Fumarate; Nicotinamide; Propanoate; Succinate semialdehyde; Nicotinate; 4-Aminobutanoate; Nicotinamide D-ribonucleotide; Nicotine; Deamino-NAD+; 2,3-Dimethylmaleate; 6-Hydroxynicotinate; (S)-6-Hydroxynicotine; 2,5-Dihydroxypyridine; Nicotinate D-ribonucleotide; 6-Hydroxypseudooxynicotine; Maleic acid; Maleamate; Methylitaconate; 1-Methylnicotinamide; 2-Methyleneglutarate; (R)-6-Hydroxynicotine; 2,6-Dihydroxypyridine; Nicotinamide-beta-riboside; 2,3,6-Trihydroxypyridine; (2R,3S)-2,3-Dimethylmalate; Quinolinate; 6-Oxo-1,4,5,6-tetrahydronicotinate; Nicotinurate; Iminoaspartate; Nicotinate D-ribonucleoside; N1-Methyl-2-pyridone-5-carboxamide; N1-Methyl-4-pyridone-5-carboxamide; 1-Methylpyrrolinium; 2,6-Dihydroxynicotinate; 2,6-Dihydroxypseudooxynicotine; 4-Methylaminobutyrate; 2,6-Dihydroxy-N-methylmyosmine; Blue pigment; 2-Formylglutarate; (R)-Nicotine; (S)-2-(Hydroxymethyl)glutarate; N-Formylmaleamic acid; 4-Oxo-1-(3-pyridyl)-1-butanone; 3-Succinoylpyridine; 6-Hydroxy-3-succinoylpyridine; Pseudooxynicotine; 3,3'-Bipyridine-2,2',5,5',6,6'-hexol; N-Methylmyosmine; 5-(6-Hydroxypyridin-3-yl)-1-methyl-3,4-dihydro-2H-pyrrol-1-ium

## Modules complete in this genome
  NAD biosynthesis, aspartate => quinolinate => NAD (M00115)

## Related pathways
  Citrate cycle (TCA cycle); Alanine, aspartate and glutamate metabolism; Tryptophan metabolism; Pyruvate metabolism; C5-Branched dibasic acid metabolism
